Spipo0G0095000 targets
Spirodela polyrhiza, PlantRegMap

Method: promoter scan with the factor's binding motif, no further support

Genes with the motif in their promoter (555):
Spipo1G0105900, Spipo1G0073900, Spipo15G0041200, Spipo20G0021100, Spipo4G0048600, Spipo25G0013100, Spipo23G0000800, Spipo24G0016300, Spipo4G0106400, Spipo9G0046200, Spipo20G0003700, Spipo2G0089000, Spipo16G0041800, Spipo32G0005900, Spipo22G0040700, Spipo31G0003500, Spipo0G0071200, Spipo4G0005200, Spipo19G0024600, Spipo19G0014500, Spipo6G0048100, Spipo8G0011700, Spipo4G0102400, Spipo11G0044300, Spipo2G0018700,
Spipo20G0012300, Spipo7G0053600, Spipo0G0010100, Spipo26G0028600, Spipo6G0006700, Spipo1G0108000, Spipo3G0093500, Spipo10G0038400, Spipo2G0083100, Spipo17G0036900, Spipo18G0010400, Spipo2G0015900, Spipo20G0033400, Spipo20G0036300, Spipo17G0006700, Spipo8G0040800, Spipo14G0017000, Spipo3G0108000, Spipo6G0071100, Spipo12G0048600, Spipo4G0079900, Spipo23G0040800, Spipo7G0055900, Spipo15G0042600, Spipo1G0113800,
Spipo7G0005400, Spipo7G0046000, Spipo6G0018600, Spipo17G0001700, Spipo4G0064100, Spipo3G0001600, Spipo2G0083900, Spipo4G0115800, Spipo21G0040200, Spipo4G0107800, Spipo0G0117800, Spipo0G0178400, Spipo10G0026000, Spipo3G0083500, Spipo22G0018900, Spipo5G0021700, Spipo0G0117200, Spipo1G0026200, Spipo4G0003400, Spipo2G0044400, Spipo22G0037100, Spipo8G0035500, Spipo8G0065000, Spipo0G0050700, Spipo4G0104000,
Spipo0G0120600, Spipo0G0048700, Spipo0G0137500, Spipo1G0034300, Spipo4G0115100, Spipo5G0030200, Spipo26G0029800, Spipo20G0035000, Spipo0G0011900, Spipo4G0081000, Spipo9G0030200, Spipo3G0083300, Spipo5G0026000, Spipo4G0058500, Spipo27G0001700, Spipo4G0105700, Spipo7G0033200, Spipo17G0010300, Spipo28G0019100, Spipo18G0012900, Spipo4G0110700, Spipo13G0008700, Spipo20G0008500, Spipo24G0002000, Spipo10G0034300,
Spipo7G0031600, Spipo0G0032100, Spipo13G0002600, Spipo3G0075700, Spipo23G0033300, Spipo4G0013700, Spipo7G0058400, Spipo0G0044100, Spipo10G0025800, Spipo6G0074200, Spipo5G0034400, Spipo5G0018400, Spipo6G0026300, Spipo21G0039800, Spipo26G0022000, Spipo1G0088100, Spipo1G0038200, Spipo8G0054200, Spipo15G0038200, Spipo2G0030700, Spipo3G0083000, Spipo8G0044400, Spipo14G0050200, Spipo12G0035500, Spipo16G0044900,
Spipo4G0007900, Spipo11G0016200, Spipo3G0037900, Spipo13G0055400, Spipo15G0026600, Spipo4G0071800, Spipo1G0026800, Spipo26G0011400, Spipo16G0055700, Spipo17G0016600, Spipo2G0036400, Spipo24G0003200, Spipo4G0088500, Spipo6G0004900, Spipo3G0029700, Spipo27G0001800, Spipo18G0000900, Spipo22G0011900, Spipo16G0023800, Spipo26G0006000, Spipo1G0103200, Spipo4G0075500, Spipo23G0015500, Spipo12G0015300, Spipo17G0042900,
Spipo14G0038400, Spipo13G0006900, Spipo13G0030000, Spipo13G0053000, Spipo0G0012000, Spipo23G0013600, Spipo2G0106200, Spipo24G0028900, Spipo1G0066200, Spipo5G0011800, Spipo29G0017800, Spipo2G0083200, Spipo24G0011400, Spipo14G0038900, Spipo10G0013500, Spipo22G0002700, Spipo2G0057000, Spipo8G0049600, Spipo2G0014300, Spipo29G0023400, Spipo10G0024300, Spipo14G0030200, Spipo14G0007700, Spipo1G0000200, Spipo7G0060200,
Spipo9G0060000, Spipo1G0044900, Spipo2G0077100, Spipo30G0009900, Spipo13G0040700, Spipo24G0015800, Spipo21G0043300, Spipo0G0048000, Spipo9G0058400, Spipo13G0025600, Spipo27G0010800, Spipo2G0025400, Spipo12G0007800, Spipo7G0038600, Spipo2G0070300, Spipo22G0020900, Spipo18G0029800, Spipo12G0024300, Spipo12G0002900, Spipo13G0050800, Spipo0G0026600, Spipo20G0010000, Spipo4G0080400, Spipo22G0041300, Spipo20G0023600,
Spipo6G0075300, Spipo9G0046300, Spipo29G0009800, Spipo16G0034700, Spipo4G0112500, Spipo13G0010100, Spipo9G0045800, Spipo4G0077400, Spipo2G0060600, Spipo9G0057500, Spipo16G0041300, Spipo13G0057100, Spipo26G0015200, Spipo0G0094400, Spipo1G0058100, Spipo4G0077500, Spipo12G0008700, Spipo2G0026800, Spipo3G0048400, Spipo7G0069600, Spipo29G0006100, Spipo1G0065800, Spipo0G0087400, Spipo4G0034600, Spipo3G0023300,
Spipo0G0038300, Spipo6G0017200, Spipo17G0043100, Spipo16G0009800, Spipo12G0063100, Spipo28G0011600, Spipo3G0035400, Spipo5G0000300, Spipo12G0062100, Spipo2G0012500, Spipo28G0012100, Spipo17G0048100, Spipo22G0018400, Spipo9G0048500, Spipo9G0065500, Spipo13G0011300, Spipo25G0006500, Spipo29G0018300, Spipo17G0023000, Spipo5G0029100, Spipo8G0061500, Spipo3G0111500, Spipo17G0037700, Spipo31G0001500, Spipo5G0011700,
Spipo14G0038800, Spipo9G0003400, Spipo22G0005200, Spipo11G0056000, Spipo19G0021600, Spipo6G0045700, Spipo1G0003700, Spipo4G0108200, Spipo0G0086300, Spipo25G0002900, Spipo23G0004200, Spipo13G0031400, Spipo9G0014600, Spipo23G0011600, Spipo0G0115100, Spipo9G0008000, Spipo20G0008700, Spipo1G0033900, Spipo6G0054300, Spipo16G0053000, Spipo13G0046300, Spipo21G0031000, Spipo2G0037700, Spipo11G0047000, Spipo2G0046500,
Spipo15G0043200, Spipo1G0117200, Spipo12G0017500, Spipo2G0078900, Spipo18G0031900, Spipo28G0022700, Spipo10G0034600, Spipo0G0042400, Spipo8G0040400, Spipo22G0039900, Spipo4G0099100, Spipo26G0013100, Spipo12G0026900, Spipo17G0027000, Spipo3G0018000, Spipo14G0025100, Spipo22G0021500, Spipo23G0020400, Spipo4G0112600, Spipo8G0029000, Spipo3G0022900, Spipo12G0007700, Spipo23G0017000, Spipo7G0049900, Spipo9G0007300,
Spipo26G0012700, Spipo4G0021000, Spipo3G0013400, Spipo29G0007700, Spipo17G0024200, Spipo0G0090400, Spipo4G0036300, Spipo3G0079900, Spipo2G0024400, Spipo7G0040300, Spipo2G0120500, Spipo1G0034900, Spipo4G0018300, Spipo23G0009900, Spipo12G0013100, Spipo31G0001100, Spipo8G0000700, Spipo0G0045200, Spipo5G0050900, Spipo22G0037600, Spipo13G0022300, Spipo6G0013600, Spipo7G0039800, Spipo9G0012000, Spipo2G0078800,
Spipo3G0010400, Spipo12G0062600, Spipo28G0020600, Spipo22G0031200, Spipo11G0025000, Spipo14G0021000, Spipo9G0048400, Spipo0G0035800, Spipo10G0026500, Spipo12G0066300, Spipo28G0006300, Spipo1G0016400, Spipo18G0034500, Spipo29G0023600, Spipo17G0046100, Spipo2G0072900, Spipo23G0011500, Spipo0G0131800, Spipo4G0033600, Spipo0G0042300, Spipo1G0049100, Spipo11G0027600, Spipo4G0030100, Spipo6G0025000, Spipo6G0039100,
Spipo12G0013900, Spipo13G0049000, Spipo2G0028100, Spipo4G0029300, Spipo24G0023700, Spipo2G0103400, Spipo9G0032700, Spipo2G0027800, Spipo25G0013000, Spipo5G0028400, Spipo21G0011600, Spipo11G0003400, Spipo22G0005300, Spipo4G0102900, Spipo25G0002100, Spipo29G0020900, Spipo32G0005100, Spipo8G0067200, Spipo5G0051900, Spipo11G0061300, Spipo30G0010800, Spipo23G0001300, Spipo14G0049200, Spipo15G0000500, Spipo21G0040300,
Spipo15G0027200, Spipo19G0021700, Spipo20G0018700, Spipo4G0115200, Spipo13G0034300, Spipo16G0028100, Spipo25G0003500, Spipo1G0108100, Spipo8G0048900, Spipo16G0051200, Spipo0G0165100, Spipo9G0008100, Spipo30G0003100, Spipo6G0075200, Spipo23G0025700, Spipo8G0024700, Spipo4G0106000, Spipo1G0041400, Spipo26G0017200, Spipo27G0002400, Spipo25G0016400, Spipo14G0025700, Spipo24G0014700, Spipo10G0024400, Spipo27G0005400,
Spipo12G0007100, Spipo4G0071700, Spipo2G0012400, Spipo20G0008600, Spipo4G0064200, Spipo16G0004900, Spipo26G0013200, Spipo12G0019400, Spipo3G0079400, Spipo4G0045500, Spipo21G0029500, Spipo2G0025100, Spipo3G0065800, Spipo16G0037400, Spipo21G0031500, Spipo1G0036500, Spipo2G0037300, Spipo6G0008300, Spipo27G0013700, Spipo1G0021900, Spipo1G0012700, Spipo30G0004300, Spipo0G0096100, Spipo21G0028300, Spipo11G0006300,
Spipo29G0024700, Spipo7G0039900, Spipo2G0031400, Spipo14G0009200, Spipo7G0035100, Spipo19G0015000, Spipo5G0052000, Spipo9G0004900, Spipo20G0014200, Spipo3G0011600, Spipo12G0000300, Spipo31G0006200, Spipo6G0050700, Spipo6G0060200, Spipo13G0034100, Spipo18G0025800, Spipo1G0031900, Spipo19G0007900, Spipo20G0001700, Spipo6G0037000, Spipo4G0020400, Spipo31G0008500, Spipo2G0101300, Spipo29G0029800, Spipo14G0059600,
Spipo10G0028100, Spipo3G0064800, Spipo3G0002200, Spipo30G0006900, Spipo1G0033000, Spipo12G0022800, Spipo15G0021100, Spipo24G0023500, Spipo7G0054000, Spipo20G0011500, Spipo4G0005400, Spipo16G0021300, Spipo26G0012600, Spipo12G0030400, Spipo10G0024000, Spipo2G0022700, Spipo1G0045200, Spipo0G0173600, Spipo28G0002000, Spipo21G0013400, Spipo23G0003100, Spipo12G0066200, Spipo4G0001500, Spipo4G0097700, Spipo9G0061400,
Spipo1G0020400, Spipo9G0027400, Spipo2G0118500, Spipo5G0076700, Spipo27G0003100, Spipo27G0014100, Spipo10G0028300, Spipo1G0027200, Spipo12G0020400, Spipo16G0045900, Spipo3G0005900, Spipo4G0082200, Spipo17G0017800, Spipo16G0039200, Spipo22G0032300, Spipo7G0020100, Spipo29G0027400, Spipo6G0062500, Spipo10G0025100, Spipo2G0054000, Spipo0G0167600, Spipo4G0012800, Spipo7G0017900, Spipo31G0000200, Spipo14G0031000,
Spipo3G0038500, Spipo8G0003700, Spipo7G0057500, Spipo4G0022300, Spipo4G0029800, Spipo32G0000500, Spipo19G0037800, Spipo7G0021100, Spipo3G0038000, Spipo1G0115800, Spipo13G0038100, Spipo20G0006300, Spipo12G0056700, Spipo1G0040700, Spipo13G0044700, Spipo10G0023900, Spipo0G0064200, Spipo1G0087200, Spipo23G0021000, Spipo30G0002100, Spipo21G0027200, Spipo23G0020600, Spipo19G0006500, Spipo32G0003400, Spipo31G0007500,
Spipo8G0055100, Spipo1G0087700, Spipo8G0006300, Spipo4G0040800, Spipo15G0045900, Spipo1G0045300, Spipo8G0012400, Spipo8G0049300, Spipo17G0019200, Spipo27G0020000, Spipo26G0007400, Spipo13G0025500, Spipo11G0061800, Spipo2G0014500, Spipo1G0081200, Spipo0G0012300, Spipo21G0028400, Spipo26G0012400, Spipo9G0063500, Spipo0G0145800, Spipo0G0118200, Spipo17G0006500, Spipo0G0021500, Spipo14G0028900, Spipo0G0174900,
Spipo6G0027800, Spipo7G0035000, Spipo1G0041300, Spipo9G0050000, Spipo19G0008300
